Arginine and proline metabolism in Staphylococcus singaporensis
Subsystem of 2742142.6 (emmamglass/ProbioticsAndWomensHealth), a genome-scale metabolic model of Staphylococcus singaporensis. It holds 32 reactions and 39 genes.
The model file names no subsystems; reactions are grouped by the subsystem or pathway that their identifiers have in BiGG, VMH, KEGG or MetaCyc, so a group may be only a fragment of its pathway.
Identifiers like sar:SAR1579 are KEGG genes, often of other species, which seem to stand in for this genome's matching genes.

1. HPROa, EC 1.5.1.2
   trans-4-Hydroxy-L-proline + NAD ⇌ 3-Hydroxy-L-1-pyrroline-5-carboxylate + NADH + 2 H+  (cytosol)
   Genes: sar:SAR1579 or fpla:A4U99_07255

2. L-hydroxyproline dehydrogenase (NADP), EC 1.5.1.2
   NADP + trans-4-Hydroxy-L-proline ⇌ NADPH + 2 H+ + 3-Hydroxy-L-1-pyrroline-5-carboxylate  (cytosol)
   Genes: sar:SAR1579 or fpla:A4U99_07255

3. L-erythro-4-Hydroxyglutamate:2-oxoglutarate aminotransferase, EC 2.6.1.1, 2.6.1.23
   (2S,4R)-2-amino-4-hydroxypentanedioate + 2-Oxoglutarate ⇌ (2R)-2-hydroxy-4-oxopentanedioate + L-Glutamate  (cytosol)
   Genes: got:AXE85_04365

4. L-Glutamate 5-semialdehyde:NAD+ oxidoreductase, EC 1.2.1.88, 1.5.1.12
   L-Glutamate5-semialdehyde + H2O + NAD ⇌ NADH + L-Glutamate + 2 H+  (cytosol)
   Genes: let:O77CONTIG1_03057 or suj:SAA6159_02450

5. L-Ornithine:2-oxo-acid aminotransferase, EC 2.6.1.13
   2-Oxoglutarate + Ornithine ⇌ L-Glutamate + L-Glutamate5-semialdehyde  (cytosol)
   Genes: suh:SAMSHR1132_01580 or sud:ST398NM01_0940

6. 2-N-acetyl-L-ornithine:L-glutamate N-acetyltransferase, EC 2.3.1.35
   N-Acetylornithine + L-Glutamate ⇌ N-Acetyl-L-glutamate + Ornithine  (cytosol)
   Genes: suh:SAMSHR1132_01560

7. Carbamoyl-phosphate:L-ornithine carbamoyltransferase, EC 2.1.3.3
   Ornithine + Carbamoylphosphate → Citrulline + Phosphate + H+  (cytosol)
   Genes: suh:SAMSHR1132_24580 or sau:SA1012

8. N-(omega)-Hydroxyarginine,NADPH:oxygen oxidoreductase(nitric-oxide-forming), EC 1.14.13.165, 1.14.13.39
   2 N-(omega)-Hydroxyarginine + NADPH + 2 O2 ⇌ 2 H2O + NADP + H+ + 2 Citrulline + 2 NO  (cytosol)
   Genes: toq:HCG51_05865

9. ARGINASE-RXN, EC 3.5.3.1
   H2O + L-Arginine ⇌ Urea + Ornithine  (cytosol)
   Genes: suh:SAMSHR1132_19960

10. L-Ornithine Ammonia-Lyase (Cyclizing; L-Proline-Forming), EC 4.3.1.12
   Ornithine → L-Proline + NH3  (cytosol)
   Genes: car:cauri_1343

11. 1-pyrroline-5-carboxylate reductase, EC 1.5.1.2
   L-Proline + NADP ⇌ 1-Pyrroline-5-carboxylate + NADPH + 2 H+  (cytosol)
   Genes: sar:SAR1579 or fpla:A4U99_07255

12. 1-pyrroline-5-carboxylate reductase, EC 1.5.1.2
   NAD + L-Proline ⇌ NADH + 2 H+ + 1-Pyrroline-5-carboxylate  (cytosol)
   Genes: sar:SAR1579 or fpla:A4U99_07255

13. Proline Racemase, EC 5.1.1.4
   L-Proline → D-Proline  (cytosol)
   Genes: hdi:HDIA_0807

14. ACETYLGLUTKIN-RXN, EC 2.7.2.8
   ATP + N-Acetyl-L-glutamate ⇌ n-acetylglutamyl-phosphate + ADP  (cytosol)
   Genes: suh:SAMSHR1132_01550

15. N-Acetyl-G-Glutamyl-Phosphate Reductase, Irreversible, Mitochondrial, EC 1.2.1.38
   NADPH + H+ + n-acetylglutamyl-phosphate ⇌ 2-Acetamido-5-oxopentanoate + NADP + Phosphate  (cytosol)
   Genes: suh:SAMSHR1132_01570

16. Amino-Acid N-Acetyltransferase, EC 2.3.1.1
   Acetyl-CoA + L-Glutamate → CoA + H+ + N-Acetyl-L-glutamate  (cytosol)
   Genes: suh:SAMSHR1132_01560

17. ARGDC, EC 4.1.1.19
   L-Arginine + H+ ⇌ Agmatine + CO2  (cytosol)
   Genes: spor:SporoP33_09465

18. Acetyl-Coa:Putrescine N-Acetyltransferase, EC 2.3.1.57
   Putrescine + Acetyl-CoA → N-Acetylputrescine + CoA + H+  (cytosol)
   Genes: ssp:SSP1903 or bcer:BCK_09865 or osi:DLJ48_06215 or slr:L21SP2_2999 or ppq:PPSQR21_031950 or psn:Pedsa_0823 or tkr:C7K43_06980

19. Atp:L-Arginine Nomega-Phosphotransferase, EC 2.7.3.3
   ATP + L-Arginine ⇌ Phosphoarginine + ADP + H+  (cytosol)
   Genes: alp:LPB137_00180

20. N4-Acetylaminobutanal:NAD+ oxidoreductase, EC 1.2.1.3
   N4-Acetylaminobutanal + H2O + NAD ⇌ 4-Acetamidobutanoate + NADH + 2 H+  (cytosol)
   Genes: suh:SAMSHR1132_17650 or suh:SAMSHR1132_19450 or sau:SA0162

21. 4-Aminobutyraldehyde:NAD+ oxidoreductase, EC 1.2.1.3
   4-Aminobutanal + H2O + NADP ⇌ NADPH + 2 H+ + GABA  (cytosol)
   Genes: suh:SAMSHR1132_17650 or suh:SAMSHR1132_19450 or sau:SA0162

22. 1-pyrroline dehydrogenase, EC 1.2.1.-, 1.2.1.19, 1.2.1.3
   H2O + NAD + 4-Aminobutanal ⇌ NADH + 2 H+ + GABA  (cytosol)
   Genes: suh:SAMSHR1132_17650 or suh:SAMSHR1132_19450 or sau:SA0162

23. Creatinine iminohydrolase, EC 3.5.4.1, 3.5.4.21
   Creatinine + H2O + H+ ⇌ N-Methylhydantoin + NH3  (cytosol)
   Genes: sfa:Sfla_2548

24. Urea-1-carboxylate amidohydrolase, EC 3.5.1.54
   Allophanate + H2O + 3 H+ → 2 CO2 + 2 NH3  (cytosol)
   Genes: rsp:RSP_3449 or acb:A1S_1269 or ndp:E2C04_14660 or rle:pRL100433

25. D-Aspartate:2-oxoglutarate aminotransferase, EC 2.6.1.21
   D-Aspartate + 4-Hydroxy-2-oxoglutarate ⇌ Oxaloacetate + 4-Hydroxy-L-glutamate  (cytosol)
   Genes: suh:SAMSHR1132_16000

26. L-erythro-4-Hydroxyglutamate:NAD+ oxidoreductase, EC 1.5.1.12, 1.5.99.8
   4-Hydroxy-L-glutamate + NADH + 2 H+ ⇌ L-4-Hydroxyglutamatesemialdehyde + H2O + NAD  (cytosol)
   Genes: let:O77CONTIG1_03057 or suj:SAA6159_02450

27. L-Arginine,NADPH:oxygen oxidoreductase (nitric-oxide-forming), EC 1.14.13.39
   3 NADPH + 4 O2 + 2 L-Arginine + H+ → 2 NO + 4 H2O + 3 NADP + 2 Citrulline  (cytosol)
   Genes: toq:HCG51_05865

28. L-Arginine,Nadph:Oxygen Oxidoreductase (N-(Omega)-Hydroxyarginine-Forming), EC 1.14.13.39
   NADPH + O2 + L-Arginine + H+ → H2O + NADP + N-(omega)-Hydroxyarginine  (cytosol)
   Genes: toq:HCG51_05865

29. 4-Guanidinobutanamide amidohydrolase, EC 3.5.1.4
   4-Guanidinobutanamide + H2O → 4-Guanidinobutanoate + NH3  (cytosol)
   Genes: vei:Veis_0353 or lagg:B0E33_10030

30. Creatinine amidohydrolase, EC 3.5.2.10
   Creatinine + H2O ⇌ Creatine  (cytosol)
   Genes: crs:FQB35_12790

31. ARGININE-DEIMINASE-RXN, EC 3.5.3.6
   H2O + L-Arginine → NH3 + Citrulline  (cytosol)
   Genes: suh:SAMSHR1132_24590

32. rxn05124, EC 1.4.3.-, 1.4.3.M3
   gamma-L-Glutamylputrescine + H2O + O2 → gamma-glutamyl-gamma-butyraldehyde + NH3 + H2O2  (cytosol)
   Genes: bac:BamMC406_5161

Genes: suh:SAMSHR1132_24580, sau:SA1012, sar:SAR1579, fpla:A4U99_07255, got:AXE85_04365, spor:SporoP33_09465, suh:SAMSHR1132_19960, ssp:SSP1903, bcer:BCK_09865, osi:DLJ48_06215, slr:L21SP2_2999, ppq:PPSQR21_031950, psn:Pedsa_0823, tkr:C7K43_06980, alp:LPB137_00180, suh:SAMSHR1132_17650, suh:SAMSHR1132_19450, sau:SA0162, sfa:Sfla_2548, let:O77CONTIG1_03057, suj:SAA6159_02450, rsp:RSP_3449, acb:A1S_1269, ndp:E2C04_14660, rle:pRL100433, suh:SAMSHR1132_16000, toq:HCG51_05865, vei:Veis_0353, lagg:B0E33_10030, suh:SAMSHR1132_01580, sud:ST398NM01_0940, crs:FQB35_12790, suh:SAMSHR1132_01560, suh:SAMSHR1132_01550, suh:SAMSHR1132_24590, suh:SAMSHR1132_01570, car:cauri_1343, hdi:HDIA_0807, bac:BamMC406_5161